Organism: Baumannia cicadellinicola str. Hc (Homalodisca coagulata). Proteins placed by automatic annotation (unreviewed entries).

Member: apolipoprotein N-acyltransferase (EC 2.3.1.269). Genes: lnt (BCI_0063, Q1LU23)
  N-terminal S-1,2-diacyl-sn-glyceryl-L-cysteinyl-[lipoprotein] + a glycerophospholipid = N-acyl-S-1,2-diacyl-sn-glyceryl-L-cysteinyl-[lipoprotein] + a 2-acyl-sn-glycero-3-phospholipid + H(+) [RHEA:48228]

Pathway: lipoprotein biosynthesis (N-acyl transfer) (protein modification) in Baumannia cicadellinicola str. Hc (Homalodisca coagulata).
